# RNA processing > messenger ribonucleoparticle (mRNP) export > TREX/THO mRNP trafficking complex > THO subcomplex > component THOC7

Organism: Eragrostis curvula
Source: MapMan bin assignment (PLAZA 5.0)

Genes assigned to this bin (1):
- EJB05_08229

Identifier: 16.10.1.1.6
Parent bin: RNA processing > messenger ribonucleoparticle (mRNP) export > TREX/THO mRNP trafficking complex > THO subcomplex
